Organism: Pasteurella bettyae CCUG 2042. Proteins placed by automatic annotation (unreviewed entries).

Sub-pathway: sn-glycerol 3-phosphate from glycerol
Step 1 of 1: glycerol kinase (EC 2.7.1.30). Genes: glpK (HMPREF1052_0294, I3DBF5)
  glycerol + ATP = sn-glycerol 3-phosphate + ADP + H(+) [RHEA:21644]

Sub-pathway: glycerone phosphate from sn-glycerol 3-phosphate (anaerobic route)
Step 1 of 1: glycerol-3-phosphate dehydrogenase (EC 1.1.5.3). Genes: glpA (HMPREF1052_0299, I3DBC6), glpB (HMPREF1052_0300, I3DBF8)
  a quinone + sn-glycerol 3-phosphate = dihydroxyacetone phosphate + a quinol [RHEA:18977]

Pathway: glycerol degradation via glycerol kinase pathway (polyol metabolism) in Pasteurella bettyae CCUG 2042.
